Exchange and demand reactions in Siccibacter turicensis LMG 23730
Subsystem of EMBL GEMs Siccibacter turicensis LMG 23730, a genome-scale metabolic model of Siccibacter turicensis LMG 23730. It holds 313 reactions.

Boundary reactions, extracellular space, both ways: (R)-Propane-1,2-diol; (S)-Propane-1,2-diol; D-Glucose; H2O; 1,4-alpha-D-glucan; 2',3'-Cyclic AMP; 2',3'-Cyclic CMP; 2',3'-Cyclic GMP; 2',3'-Cyclic UMP; 2-Dehydro-D-gluconate; H+; 2 Hydroxymethyl phenol; 2-Phosphoglycolate; D-Glycerate 2-phosphate; 3,4-Dihydroxyphenylacetaldehyde; L-Leucine; 3'-AMP; 3'-cmp; 3'-GMP; 3 Hydroxyphenylacetic acid; 3-Hydroxypropanoate; L-alanine-D-glutamate-meso-2,6-diaminoheptanedioate; 3'-UMP; 4-Hydroxybenzoate; 4-Hydroxyphenylacetaldehyde; L-Alanine; 4-Hydroxy-L-threonine; Chloride; L-alanine-D-glutamate-meso-2,6-diaminoheptanedioate-D-alanine; 5-Dehydro-D-gluconate; L-Arabinose; 4-Aminobutanoate; Acetoacetate; Acetaldehyde; N-Acetyl-D-galactosamine 1-phosphate; N-Acetyl-D-glucosamine 1-phosphate; N-Acetyl-D-glucosamine; Acetate; Choline; N-Acetyl-D-mannosamine; N-Acetylneuraminate; Phosphate; O-Acetyl-L-serine; Adenosine; Inosine; Ammonium; Adenine; Agmatine; 2-Oxoglutarate; L-Malate; D-Alanyl-D-alanine; L-Asparagine; L-Cysteine; D-Alanine; L-Glutamine; Glycine; L-Serine; L-Threonine; L-Arginine; Allantoin; AMP; Cys-Gly; Maltose; Maltotriose; N-Acetyl-D-glucosamine(anhydrous)N-Acetylmuramic acid; D Arabinose; Fe3+; Arbutin; L-Lysine; Ornithine; L-Aspartate; L-Phenylalanine; Arsenite; Arsenate; Potassium; L-Proline; Beta-Alanine; Cellobiose; Methanol; Alpha Methyl D glucoside; Beta Methylglucoside; Butanol; Butanesulfonate; Butyrate (n-C4:0); Benzoate; Calcium; 1,5-Diaminopentane; N,N'-diacetylchitobiose; Citrate; Magnesium; Mn2+; Co2+; Zinc; Succinate; Formate; Cold adapted KDO(2)-lipid (A); Oxalate; CMP; CO2; Core oligosaccharide lipid A; Core oligosaccharide lipid A diphosphate; L-Carnitine; Cu2+; Cu+; Hydrogen cyanide; Cyanate; O2; D-Cysteine; L-Glutamate; Cytidine; Deoxyadenosine; Deoxyinosine; DAMP; Decanoate (n-C10:0); DCMP; Deoxycytidine; Dodecanoate (n-C12:0); 2-Dehydro-3-deoxy-D-gluconate; DGMP; Deoxyguanosine; Dihydroxyacetone; DIMP; D-Lactate; Dimethyl sulfide; Dimethyl sulfoxide; Dopamine; Deoxyribose; D-Serine; DTMP; DUMP; Deoxyuridine; 1-deoxy-D-xylulose; (enterobacterial common antigen)x4 core oligosaccharide lipid A; Phosphoethanolamine KDO(2)-lipid (A); D-Galacturonate; Hexadecanoate (n-C16:0); Hexadecenoate (n-C16:1); Octadecanoate (n-C18:0); Octadecenoate (n-C18:1); Tetradecanoate (n-C14:0); Ethanolamine; Ethanesulfonate; Ethanol; H2; Formaldehyde; Fe2+; Ferric 2,3-dihydroxybenzoylserine; Enterochelin; Fe-enterobactin; Ferroxamine.
Boundary reactions, extracellular space, both ways: Ferroxamine minus Fe(3); Formamide; D-Fructose; D-Fructuronate; L-Fucose; Fumarate; D-Glucose 1-phosphate; Sn-Glycero-3-phosphocholine; Sn-Glycero-3-phosphoethanolamine; Glycerophosphoglycerol; Sn-Glycero-3-phospho-1-inositol; Glycerophosphoserine; Alpha-D-Galactose 1-phosphate; D-Galactose; Beta D-Galactose; L-Galactonate; D-Galactonate; D-Galactarate; Galactitol; D-Glucosamine 6-phosphate; D-Glucosamine; GDP; Reduced glutathione; D-Gluconate; D-Glucarate; D-Glucuronate 1-phosphate; D-Glucuronate; Glycerol 3-phosphate; D-Glyceraldehyde; Glycine betaine; Glycerol 2-phosphate; (R)-Glycerate; Glycolate; Glycerol; GMP; Guanosine; Hydrogen peroxide; GTP; Guanine; Hydrogen sulfide; 3-hydroxycinnamic acid; L-Histidine; L-Homoserine; 4-Hydroxyphenylacetate; 3-(3-hydroxy-phenyl)propionate; Hydroquinone; Hypoxanthine; Hexanoate (n-C6:0); Taurine; Isocitrate; L-Idonate; L-Isoleucine; IMP; Indole; Myo-Inositol; Isethionic acid; KDO(2)-lipid IV(A); Lactose; L-alanine-D-glutamate; L-alanine-L-glutamate; KDO(2)-lipid (A); Hepta-acylated core oligosaccharide lipid A (E. coli); Hepta-acylated KDO(2)-lipid (A); Lipoate; L-Lactate; L-Lyxose; D-Malate; Maltoheptaose; Maltohexaose; Maltopentaose; Maltotetraose; D-Mannose; 2(alpha-D-Mannosyl)-D-glycerate; Mannotetraose; Two linked disacharide pentapeptide murein units (uncrosslinked, middle of chain); Two disacharide linked murein units, pentapeptide crosslinked tetrapeptide (A2pm->D-ala) (middle of chain); Two disacharide linked murein units, pentapeptide corsslinked tripeptide (A2pm->A2pm) (middle of chain); Three linked disacharide pentapeptide murein units (uncrosslinked, middle of chain); Three disacharide linked murein units (pentapeptide crosslinked tetrapeptide (A2pm->D-ala) tetrapeptide corsslinked tetrapeptide (A2pm->D-ala)) (middle of chain); Melibiose; L-Methionine; L-Methionine Sulfoxide; L-methionine-R-sulfoxide; D-Mannitol; Molybdate; Undecaprenyl-diphospho-N-acetylmuramoyl-(N-acetylglucosamine)-L-ala-D-glu-meso-2,6-diaminopimeloyl-D-ala-D-ala; Undecaprenyl diphosphate; Methanesulfonate; Nitrous oxide; Nitrogen; Nicotinate; NMN; Nitrite; UMP; N Ribosylnicotinamide C11H15N2O5; Nitrate; Nitric oxide; Uridine; Oxaloacetate; Octanoate (n-C8:0); Orotate; Phenylacetaldehyde; Phenylacetic acid; Phenethylamine; (R)-Pantothenate; Propanal; Propionate (n-C3:0); Phenylpropanoate; L-Prolinylglycine; Putrescine; Pyruvate; Quinate; UDPglucose; Sulfate; L-Tryptophan; L-Tyrosine; L-Valine; Raffinose; Spermidine; Thiocyanate; UDPgalactose; Urea; D-Ribose; L-Rhamnose; Salmochelin-S4-Fe-III; Salmochelin-S4; Salicin; D-Sorbitol; Shikimate; Sulfite; Sulfur; Sucrose; Sulfoacetate; D-Tagatose; D-tartrate; Tetrathionate; Thiamin; Thymidine; Trimethylamine; Trimethylamine N-oxide; Toluene; Trehalose; Thiosulfate; Tetradecenoate (n-C14:1); Tyramine; UDP-N-acetyl-D-glucosamine; UDP-N-acetyl-D-galactosamine; UDP-D-glucuronate; Uracil; Xanthine.
Boundary reactions, extracellular space, both ways: Xanthosine 5'-phosphate; Xanthosine; D-Xylose; L-Xylulose.
Boundary reactions, cytosol, leaves the system: 2-Octaprenyl-6-hydroxyphenol; P-Cresol; 4-Hydroxy-benzyl alcohol; 5'-deoxyribose; Bis-molybdopterin guanine dinucleotide; Heme O; 4-hydroxy-5-methyl-3(2H)-furanone; Lipoate (protein bound); Siroheme.